Glycerophospholipid metabolism in Gordonibacter massiliensis (ex Traore et al. 2017)
Subsystem of 1841863.17 (emmamglass/ProbioticsAndWomensHealth), a genome-scale metabolic model of Gordonibacter massiliensis (ex Traore et al. 2017). It holds 11 reactions and 12 genes.
The model file names no subsystems; reactions are grouped by the subsystem or pathway that their identifiers have in BiGG, VMH, KEGG or MetaCyc, so a group may be only a fragment of its pathway.
Identifiers like bcf:bcf_13095 are KEGG genes, often of other species, which seem to stand in for this genome's matching genes.

1. Glycerophosphodiester phosphodiesterase (Glycerophosphoethanolamine) (rxn29959_c), EC 3.1.4.2, 3.1.4.46
   Glycerophosphoethanolamine + H2O -> Aminoethanol + H+ + Glycerol-3-phosphate  (cytosol)
   Genes: bcf:bcf_13095

2. RXN-6841 (rxn28327_c), EC 1.1.5.3, 1.1.99.5
   FAD + Glycerol-3-phosphate <-> Glycerone-phosphate + FADH2  (cytosol)
   Genes: pcat:Pcatena_08940 or elm:ELI_0022

3. 1.1.1.8-RXN (rxn37873_c), EC 1.1.1.94
   NAD + Glycerol-3-phosphate <-> NADH + H+ + Glycerone-phosphate  (cytosol)
   Genes: gpa:GPA_06560

4. Glycerol-3-Phosphate Dehydrogenase (Nad(P)+)-(Nadp) (rxn31786_c), EC 1.1.1.94
   NADP + Glycerol-3-phosphate <-> NADPH + H+ + Glycerone-phosphate  (cytosol)
   Genes: gpa:GPA_06560

5. Phosphatidylethanolamine phosphatidohydrolase (rxn06086_c), EC 3.1.4.4
   Phosphatidylethanolamine + H2O <-> H+ + Aminoethanol + 1,2-diacyl-sn-glycerol 3-phosphate  (cytosol)
   Genes: jaj:EKL02_12380

6. CTP:phosphatidate cytidyltransferase (rxn06043_c), EC 2.7.7.41
   1,2-diacyl-sn-glycerol 3-phosphate + CTP <-> CDP-diacylglycerol + PPi  (cytosol)
   Genes: gpa:GPA_08000

7. Cdp-Diacylglycerol:Phosphatidylglycerol 3-Phosphatidyltransferase (rxn06081_c), EC 2.7.8.-
   CDP-diacylglycerol + Phosphatidylglycerol <-> Cardiolipin + CMP + H+  (cytosol)
   Genes: gpa:GPA_04240

8. cardiolipin synthase (rxn07267_c), EC 2.7.8.-
   2 Phosphatidylglycerol <-> Cardiolipin + Glycerol  (cytosol)
   Genes: caba:SBC2_45820 or xph:XppCFBP6546_13635

9. Phosphatidylcholine phosphatidohydrolase (rxn05963_c), EC 3.1.4.4
   Lecithin + H2O <-> H+ + Choline + 1,2-diacyl-sn-glycerol 3-phosphate  (cytosol)
   Genes: jaj:EKL02_12380

10. Sn-Glycero-3-Phosphocholine Glycerophosphohydrolase (rxn33398_c), EC 3.1.4.2, 3.1.4.46
   Glycerophosphocholine + H2O -> Choline + H+ + Glycerol-3-phosphate  (cytosol)
   Genes: bcf:bcf_13095

11. Phsophatidyl-L-serine carboxy-lyase (rxn06090_c), EC 4.1.1.65
   ps_BS + H+ <-> CO2 + Phosphatidylethanolamine  (cytosol)
   Genes: lwl:FHG68_12300 or lkm:EFP84_03570 or lst:LSS_02669